One subsystem of KBase model GCF_000737515.1, a genome-scale metabolic model of Hymenobacter sp. APR13: 23 reactions and 20 genes.
The model file names no subsystems; reactions are grouped by the subsystem or pathway that their identifiers have in BiGG, VMH, KEGG or MetaCyc, so a group may be only a fragment of its pathway.

1. (2S,3S)-3-hydroxy-2-methylbutanoyl-CoA:NAD+ oxidoreductase, EC 1.1.1.178, 1.1.1.35
   NAD + 2-methyl-3-hydroxy-butyryl-CoA <-> NADH + H+ + 2-Methylacetoacetyl-CoA  (cytosol)
   Genes: N008_RS05905 and N008_RS07725

2. acetyl-CoA:propanoyl-CoA 2-C-acetyltransferase, EC 2.3.1.16, 2.3.1.9
   Acetyl-CoA + Propionyl-CoA <-> CoA + 2-Methylacetoacetyl-CoA  (cytosol)
   Genes: N008_RS07715 and N008_RS05900 and N008_RS07660

3. 2-methylpropanoyl-CoA:enzyme N6-(dihydrolipoyl)lysine S-(2-methylpropanoyl)transferase, EC 2.3.1.168
   Dihydrolipoamide + Isobutyryl-CoA <-> CoA + S-(2-Methylpropionyl)-dihydrolipoamide  (cytosol)
   Genes: N008_RS00715

4. rxn07431, EC 1.2.4.4
   Lipoamide + 2-Methyl-1-hydroxypropyl-TPP <-> TPP + S-(2-Methylpropionyl)-dihydrolipoamide  (cytosol)
   Genes: N008_RS09695 and N008_RS17180 and N008_RS00865

5. rxn07434, EC 1.2.4.4
   TPP + H+ + 3MOP <-> CO2 + 2-Methyl-1-hydroxybutyl-TPP  (cytosol)
   Genes: N008_RS09695 and N008_RS17180 and N008_RS00865

6. rxn07435, EC 1.2.4.4
   Lipoamide + 2-Methyl-1-hydroxybutyl-TPP <-> TPP + S-(2-Methylbutanoyl)-dihydrolipoamide-E  (cytosol)
   Genes: N008_RS09695 and N008_RS17180 and N008_RS00865

7. rxn07433, EC 1.2.4.4
   Lipoamide + 3-Methyl-1-hydroxybutyl-TPP <-> TPP + S-(3-Methylbutanoyl)-dihydrolipoamide-E  (cytosol)
   Genes: N008_RS09695 and N008_RS17180 and N008_RS00865

8. rxn07430, EC 1.2.4.4
   TPP + H+ + 3-Methyl-2-oxobutanoate <-> CO2 + 2-Methyl-1-hydroxypropyl-TPP  (cytosol)
   Genes: N008_RS09695 and N008_RS17180 and N008_RS00865

9. rxn07432, EC 1.2.4.4
   TPP + H+ + 4MOP <-> CO2 + 3-Methyl-1-hydroxybutyl-TPP  (cytosol)
   Genes: N008_RS09695 and N008_RS17180 and N008_RS00865

10. 3-methylbutanoyl-CoA:enzyme N6-(dihydrolipoyl)lysine S-(3-methylbutanoyl)transferase, EC 2.3.1.168
   Dihydrolipoamide + Isovaleryl-CoA <-> CoA + S-(3-Methylbutanoyl)-dihydrolipoamide-E  (cytosol)
   Genes: N008_RS00715

11. (S)-2-methylbutanoyl-CoA:enzyme N6-(dihydrolipoyl)lysine S-(2-methylbutanoyl)transferase, EC 2.3.1.168
   Dihydrolipoamide + 2-Methylbutyryl-CoA <-> CoA + S-(2-Methylbutanoyl)-dihydrolipoamide-E  (cytosol)
   Genes: N008_RS00715

12. (S)-3-Hydroxy-3-methylglutaryl-CoA hydro-lyase (trans-3-methylglutaconyl-CoA-forming), EC 4.2.1.18
   HMG-CoA <-> H2O + 3-Methylglutaconyl-CoA  (cytosol)
   Genes: N008_RS07705

13. 3-Methylcrotonoyl-CoA:carbon-dioxide ligase (ADP-forming), EC 6.4.1.4
   ATP + H2CO3 + Dimethylacryloyl-CoA <-> ADP + Phosphate + H+ + 3-Methylglutaconyl-CoA  (cytosol)
   Genes: N008_RS12640

14. L-Isoleucine:2-oxoglutarate aminotransferase, EC 2.6.1.42
   2-Oxoglutarate + L-Isoleucine <-> L-Glutamate + 3MOP  (cytosol)
   Genes: N008_RS12970

15. L-Valine:2-oxoglutarate aminotransferase, EC 2.6.1.42, 2.6.1.6
   2-Oxoglutarate + L-Valine <-> L-Glutamate + 3-Methyl-2-oxobutanoate  (cytosol)
   Genes: N008_RS12970

16. L-Leucine:2-oxoglutarate aminotransferase, EC 2.6.1.42, 2.6.1.6, 2.6.1.67
   2-Oxoglutarate + L-Leucine <-> L-Glutamate + 4MOP  (cytosol)
   Genes: N008_RS12970

17. L-leucine:NAD+ oxidoreductase(deaminating), EC 1.4.1.9
   H2O + NAD + L-Leucine <-> NADH + NH3 + H+ + 4MOP  (cytosol)
   Genes: N008_RS07600

18. L-Valine:NAD+ oxidoreductase(deaminating), EC 1.4.1.-, 1.4.1.23, 1.4.1.9
   H2O + NAD + L-Valine <-> NADH + NH3 + H+ + 3-Methyl-2-oxobutanoate  (cytosol)
   Genes: N008_RS07600

19. (S)-3-Hydroxyisobutyryl-CoA hydro-lyase, EC 4.2.1.17
   H2O + Methacrylyl-CoA <-> (S)-3-Hydroxyisobutyryl-CoA  (cytosol)
   Genes: N008_RS02185 and N008_RS07730 and N008_RS05725

20. (2S,3S)-3-Hydroxy-2-methylbutanoyl-CoA hydro-liase, EC 4.2.1.17
   2-methyl-3-hydroxy-butyryl-CoA <-> H2O + Tiglyl-CoA  (cytosol)
   Genes: (N008_RS02185 and N008_RS07730 and N008_RS05725) or N008_RS05905

21. Methylmalonyl-CoA epimerase, EC 5.1.99.1
   L-methylmalonyl-CoA <-> D-methylmalonyl-CoA  (cytosol)
   Genes: N008_RS12765

22. (R)-Methylmalonyl-CoA CoA-carbonylmutase, EC 5.4.99.2
   L-methylmalonyl-CoA <-> Succinyl-CoA  (cytosol)
   Genes: N008_RS21675 and N008_RS12825 and N008_RS18305

23. 3-Methylbutanoyl-CoA:(acceptor) 2,3-oxidoreductase, EC 1.3.8.4, 1.3.99.10, 1.3.99.3
   FADH2 + Dimethylacryloyl-CoA -> FAD + H+ + Isovaleryl-CoA  (cytosol)

Subsystem: Valine, leucine and isoleucine degradation